MapMan bin: Phytohormone action > gibberellin > modification and degradation > SAM-dependent carboxyl methyltransferase (GAMT)
Species: Schrenkiella parvula
Database: MapMan bin assignment (PLAZA 5.0)
Identifier: 11.6.3.2
Parent bin: Phytohormone action > gibberellin > modification and degradation

Genes assigned to this bin (2):
- Sp6g18150
- Sp7g24330
